Pathway: Phagosome - Arachis hypogaea (peanut)
KEGG pathway ahf04145
Organism: Arachis hypogaea (peanut) (Eukaryotes > Plants > Eudicots > Pea family)
Genes are placed on KEGG's reference pathway by orthology. The organism may not use every step.
Class: Cellular Processes > Transport and catabolism

Phagocytosis is the process of taking in relatively large particles by a cell, and is a central mechanism in the tissue remodeling, inflammation, and defense against infectious agents. A phagosome is formed when the specific receptors on the phagocyte surface recognize ligands on the particle surface. After formation, nascent phagosomes progressively acquire digestive characteristics. This maturation of phagosomes involves regulated interaction with the other membrane organelles, including recycling endosomes, late endosomes and lysosomes. The fusion of phagosomes and lysosomes releases toxic products that kill most bacteria and degrade them into fragments. However, some bacteria have strategies to escape the bactericidal mechanisms associated with phagocytosis and survive within host phagocytes.

Interactions and regulation (reference wiring, genes placed by orthology)
* 112765158 [RAB5A] group (112765158 [RAB5A], 112772347 [RAB5A], 112776280 [RAB5A], 112703688 [RAB5C]) binds 112750005 [PIK3C3]/112801128 [PIK3C3].
* 112703140 [RAB7A] group (112703140 [RAB7A], 112703674 [RAB7A], 112709890 [RAB7A], 112712492 [RAB7A], 112736026 [RAB7A], 112736879 [RAB7A], 112751989 [RAB7A], 112765614 [RAB7A], 112771696 [RAB7A], 112775352 [RAB7A], 112775702 [RAB7A], 112788973 [RAB7A], 112791219 [RAB7A], 112801582 [RAB7A], 112803040 [RAB7A], 114924003 [RAB7A]) binds the complex of 112696982 [TUBA] group (112696982 [TUBA], 112706303 [TUBA], 112711887 [TUBA], 112716858 [TUBA], 112734936 [TUBA], 112748110 [TUBA], 112748112 [TUBA], 112754858 [TUBA], 112765826 [TUBA], 112775554 [TUBA], 112782970 [TUBA], 112792697 [TUBA], 112800446 [TUBA], 112800449 [TUBA]) + 112696384 [TUBB] group (112696384 [TUBB], 112703394 [TUBB], 112705648 [TUBB], 112711644 [TUBB], 112716617 [TUBB], 112727881 [TUBB], 112732762 [TUBB], 112734574 [TUBB], 112741489 [TUBB], 112749197 [TUBB], 112751805 [TUBB], 112754306 [TUBB], 112767161 [TUBB], 112773249 [TUBB], 112777671 [TUBB], 112785232 [TUBB], 112790905 [TUBB], 112792361 [TUBB], 112796198 [TUBB], 112802867 [TUBB]).
* 112696982 [TUBA] group binds 112696384 [TUBB] group.

Genes
* 112750005: phosphatidylinositol 3-kinase, root isoform [K00914; EC 2.7.1.137]
* 112801128: phosphatidylinositol 3-kinase, root isoform [K00914; EC 2.7.1.137]
* 112696226: 1-phosphatidylinositol-3-phosphate 5-kinase FAB1B [K00921; EC 2.7.1.150]
* 112712512: putative 1-phosphatidylinositol-3-phosphate 5-kinase FAB1D isoform X1 [K00921; EC 2.7.1.150]
* 112726671: 1-phosphatidylinositol-3-phosphate 5-kinase FAB1B [K00921; EC 2.7.1.150]
* 112735249: 1-phosphatidylinositol-3-phosphate 5-kinase FAB1B [K00921; EC 2.7.1.150]
* 112740745: 1-phosphatidylinositol-3-phosphate 5-kinase FAB1B [K00921; EC 2.7.1.150]
* 112742019: putative 1-phosphatidylinositol-3-phosphate 5-kinase FAB1C [K00921; EC 2.7.1.150]
* 112775479: putative 1-phosphatidylinositol-3-phosphate 5-kinase FAB1D isoform X1 [K00921; EC 2.7.1.150]
* 112796745: putative 1-phosphatidylinositol-3-phosphate 5-kinase FAB1C [K00921; EC 2.7.1.150]
* 112695641: cathepsin B-like protease 2 [K01363; EC 3.4.22.1]
* 112757951: cathepsin B-like protease 2 [K01363; EC 3.4.22.1]
* 112706965: dynamin-2A [K01528; EC 3.6.5.5]
* 112707756: dynamin-2B isoform X1 [K01528; EC 3.6.5.5]
* 112722736: dynamin-2A [K01528; EC 3.6.5.5]
* 112771491: dynamin-2B isoform X1 [K01528; EC 3.6.5.5]
* 112720392: V-type proton ATPase subunit H [K02144]
* 112748887: V-type proton ATPase subunit H [K02144]
* 112788984: V-type proton ATPase subunit H [K02144]
* 112800638: V-type proton ATPase subunit H [K02144]
* 112740792: V-type proton ATPase catalytic subunit A [K02145; EC 7.1.2.2]
* 112795516: V-type proton ATPase catalytic subunit A [K02145; EC 7.1.2.2]
* 112731880: V-type proton ATPase subunit E isoform X1 [K02150]
* 112769425: V-type proton ATPase subunit E2 [K02150]
* 112759181: V-type proton ATPase subunit G isoform X1 [K02152]
* 112701900: V-type proton ATPase subunit e1 [K02153]
* 112767150: V-type proton ATPase subunit e1 [K02153]
* 112703153: V-type proton ATPase 16 kDa proteolipid subunit isoform X1 [K02155]
* 112749511: V-type proton ATPase 16 kDa proteolipid subunit [K02155]
* 112800793: V-type proton ATPase 16 kDa proteolipid subunit [K02155]
* 112722379: rac-like GTP-binding protein ARAC8 [K04392]
* 112751225: rac-like GTP-binding protein ARAC7 [K04392]
* 112785226: rac-like GTP-binding protein RAC13 [K04392]
* 112800331: rac-like GTP-binding protein RHO1 [K04392]
* 112802122: rac-like GTP-binding protein ARAC7 [K04392]
* 112704007: protein transport protein Sec61 subunit gamma-like [K07342]
* 112711929: protein transport protein Sec61 subunit gamma [K07342]
* 112728087: protein transport protein Sec61 subunit gamma [K07342]
* 112772049: protein transport protein Sec61 subunit gamma-like [K07342]
* 112776364: protein transport protein Sec61 subunit gamma [K07342]
* 112796361: protein transport protein Sec61 subunit gamma-like [K07342]
* 112696982: tubulin alpha-3 chain [K07374]
* 112706303: tubulin alpha-4 chain [K07374]
* 112711887: tubulin alpha chain [K07374]
* 112716858: tubulin alpha-3 chain-like [K07374]
* 112734936: tubulin alpha-3 chain [K07374]
* 112748110: tubulin alpha-2 chain-like [K07374]
* 112748112: tubulin alpha-2 chain-like [K07374]
* 112754858: tubulin alpha-3 chain [K07374]
* 112765826: tubulin alpha-4 chain [K07374]
* 112775554: tubulin alpha chain [K07374]
* 112782970: tubulin alpha-3 chain [K07374]
* 112792697: tubulin alpha-3 chain [K07374]
* 112800446: tubulin alpha-2 chain-like [K07374]
* 112800449: tubulin alpha-2 chain-like [K07374]
* 112696384: tubulin beta chain [K07375]
* 112703394: tubulin beta-4 chain [K07375]
* 112705648: tubulin beta chain [K07375]
* 112711644: tubulin beta-1 chain [K07375]
* 112716617: tubulin beta-5 chain [K07375]
* 112727881: tubulin beta-2 chain [K07375]
* 112732762: tubulin beta-1 chain [K07375]
* 112734574: tubulin beta chain [K07375]
* 112741489: tubulin beta chain [K07375]
* 112749197: tubulin beta-2 chain [K07375]
* 112751805: tubulin beta-1 chain [K07375]
* 112754306: tubulin beta chain [K07375]
* 112767161: tubulin beta chain [K07375]
* 112773249: tubulin beta-4 chain-like [K07375]
* 112777671: tubulin beta-1 chain [K07375]
* 112785232: tubulin beta-5 chain [K07375]
* 112790905: tubulin beta-1 chain [K07375]
* 112792361: tubulin beta chain [K07375]
* 112796198: tubulin beta chain [K07375]
* 112802867: tubulin beta-1 chain [K07375]
* 112765158: ras-related protein RHN1 isoform X1 [K07887]
* 112772347: ras-related protein RHN1-like isoform X1 [K07887]
* 112776280: ras-related protein RABF1 [K07887]
* 112703688: ras-related protein RHN1-like isoform X1 [K07889]
* 112703140: ras-related protein Rab7 [K07897; EC 3.6.5.2]
* 112703674: ras-related protein Rab7-like [K07897; EC 3.6.5.2]
* 112709890: ras-related protein Rab7 [K07897; EC 3.6.5.2]
* 112712492: ras-related protein Rab7 [K07897; EC 3.6.5.2]
* 112736026: ras-related protein Rab7 [K07897; EC 3.6.5.2]
* 112736879: ras-related protein Rab7 [K07897; EC 3.6.5.2]
* 112751989: ras-related protein Rab7 isoform X3 [K07897; EC 3.6.5.2]
* 112765614: ras-related protein Rab7 [K07897; EC 3.6.5.2]
* 112771696: ras-related protein Rab7-like [K07897; EC 3.6.5.2]
* 112775352: ras-related protein Rab7 [K07897; EC 3.6.5.2]
* 112775702: ras-related protein Rab7 [K07897; EC 3.6.5.2]
* 112788973: ras-related protein Rab7 [K07897; EC 3.6.5.2]
* 112791219: ras-related protein Rab7 [K07897; EC 3.6.5.2]
* 112801582: TATA-binding protein-associated factor BTAF1 [K07897; EC 3.6.5.2]
* 112803040: ras-related protein Rab7 [K07897; EC 3.6.5.2]
* 114924003: TATA-binding protein-associated factor BTAF1 isoform X1 [K07897; EC 3.6.5.2]
* 112732953: calnexin homolog [K08054]
* 112732959: calnexin homolog [K08054]
* 112791017: calnexin homolog [K08054]
* 112791027: calnexin homolog [K08054]
* 112710750: calreticulin [K08057]
* 112736797: calreticulin-3 [K08057]
* 112744288: calreticulin-3 [K08057]
* 112775527: calreticulin [K08057]
* 112788888: calreticulin-3 [K08057]
* 112797595: calreticulin-3 isoform X1 [K08057]
* 112738024: serine\/threonine-protein kinase VPS15 [K08333; EC 2.7.11.1]
* 112751288: serine\/threonine-protein kinase VPS15 [K08333; EC 2.7.11.1]
* 112790173: serine\/threonine-protein kinase VPS15 [K08333; EC 2.7.11.1]
* 112802065: serine\/threonine-protein kinase VPS15 isoform X1 [K08333; EC 2.7.11.1]
* 112717001: beclin-1-like protein isoform X1 [K08334]
* 112784812: beclin-1-like protein [K08334]
* 112710418: ubiquitin-like protein ATG12 [K08336]
* 112779207: ubiquitin-like protein ATG12 [K08336]
* 112737326: ubiquitin-like modifier-activating enzyme atg7 [K08337]
* 112789403: ubiquitin-like modifier-activating enzyme atg7 [K08337]
* 112702597: autophagy protein 5 [K08339]
* 112766322: autophagy protein 5 [K08339]
* 112705799: autophagy-related protein 8C [K08341]
* 112706998: autophagy-related protein 8C-like [K08341]
* 112707466: autophagy-related protein 8i [K08341]
* 112710597: autophagy-related protein 8i [K08341]
* 112720821: autophagy-related protein 8f [K08341]
* 112722670: autophagy-related protein 8i [K08341]
* 112722896: autophagy-related protein 8C [K08341]
* 112737523: autophagy-related protein 8C-like [K08341]
* 112741221: autophagy-related protein 8C-like [K08341]
* 112749612: autophagy-related protein 8f [K08341]
* 112772410: autophagy-related protein 8C-like [K08341]
* 112779286: autophagy-related protein 8i [K08341]
* 112789598: autophagy-related protein 8C-like [K08341]
* 112795919: autophagy-related protein 8C-like [K08341]
* 112801523: autophagy-related protein 8f [K08341]
* 112802850: autophagy-related protein 8f [K08341]
* 112742557: cysteine protease ATG4 isoform X1 [K08342; EC 3.4.22.-]
* 112744356: cysteine protease ATG4 isoform X1 [K08342; EC 3.4.22.-]
* 112796805: cysteine protease ATG4 isoform X1 [K08342; EC 3.4.22.-]
* 112797652: cysteine protease ATG4 isoform X1 [K08342; EC 3.4.22.-]
* 112728107: autophagy-related protein 3 [K08343]
* 112737384: autophagy-related protein 3 [K08343]
* 112751361: autophagy-related protein 3 [K08343]
* 112789458: autophagy-related protein 3 [K08343]
* 112776226: vesicle-associated membrane protein 727 [K08515]
* 112784354: vesicle-associated membrane protein 714 [K08515]
* 112796667: vesicle-associated membrane protein 721 [K08515]
* 112706776: uncharacterized protein [K09481]
* 112728175: protein transport protein Sec61 subunit beta [K09481]
* 112751769: protein transport protein Sec61 subunit beta [K09481]
* 112703772: uncharacterized protein isoform X1 [K10418]
* 112707405: dynein light chain 1, cytoplasmic-like [K10418]
* 112707832: uncharacterized protein isoform X1 [K10418]
* 112708431: uncharacterized protein [K10418]
* 112723094: uncharacterized protein [K10418]
* 112768998: uncharacterized protein [K10418]
* 112772836: uncharacterized protein [K10956]
* 112722183: autophagy-related protein 16 [K17890]
* 112804105: autophagy-related protein 16 [K17890]
* 112737406: vacuolar protein sorting-associated protein 9A [K20131]
* 112764955: vacuolar protein sorting-associated protein 9A [K20131]
* 112727849: vacuolar protein-sorting-associated protein 11 homolog [K20179]
* 112748959: vacuolar protein-sorting-associated protein 11 homolog [K20179]
* 112738055: vacuolar protein-sorting-associated protein 33 homolog isoform X1 [K20182]
* 112800705: vacuolar sorting protein 39 [K20183]
* 112697976: vacuolar protein sorting-associated protein 41 homolog [K20184]
* 112785101: vacuolar protein sorting-associated protein 41 homolog [K20184]
* 112736189: vacuolar protein sorting 38 isoform X1 [K21249]
* 112782827: vacuolar fusion protein CCZ1 homolog B isoform X2 [K27045]
